Organism: Mycolicibacterium arabiense. Proteins placed by automatic annotation (unreviewed entries).

Other members. Genes: MARA_21660 (A0A7I7RVP3), pks10 (MARA_44560, A0A7I7S251), acpM (MARA_61360, A0A7I7S774)

Pathway: fatty acid biosynthesis (lipid metabolism) in Mycolicibacterium arabiense.
